MapMan bin: Vesicle trafficking > exocytic trafficking > secretory vesicle trafficking > ECHIDNA-YIP trafficking complex > component YIP5
Species: Selaginella moellendorffii
Database: MapMan bin assignment (PLAZA 5.0)
Identifier: 22.5.3.2.3
Parent bin: Vesicle trafficking > exocytic trafficking > secretory vesicle trafficking > ECHIDNA-YIP trafficking complex

Genes assigned to this bin (1):
- SMO304G0127
